1,2-propanediol degradation in Saccharococcus thermophilus

Class: Polyol metabolism. Proteins placed by automatic annotation (unreviewed entries).

Member: phosphate propanoyltransferase (EC 2.3.1.222). Genes: BDD39_002538 (A0A846MK67)
  propanoyl-CoA + phosphate = propanoyl phosphate + CoA [RHEA:28046]
